MapMan bin: DNA damage response > nucleotide excision repair (NER) > DNA repair endonuclease (XPG)
Species: Salvia bowleyana
Database: MapMan bin assignment (PLAZA 5.0)
Identifier: 14.6.5
Parent bin: DNA damage response > nucleotide excision repair (NER)

Genes assigned to this bin (1):
- SalBow1G3935
